# Lipid metabolism > lipid degradation > phospholipase activities > phospholipase A1 activities > phospholipase A1 (PC-PLA1)

Organism: Eucalyptus grandis
Source: MapMan bin assignment (PLAZA 5.0)

Genes assigned to this bin (18):
- Eucgr.D00522
- LOC104426618 (phospholipase A1-Igamma1, chloroplastic)
- LOC104440751 (phospholipase A1-Igamma1, chloroplastic)
- LOC104444992 (phospholipase A1-IIgamma)
- LOC104441366 (phospholipase A(1) DAD1, chloroplastic)
- LOC104446880 (phospholipase A1-IIgamma)
- Eucgr.A01841
- Eucgr.E02687
- Eucgr.E02691
- LOC104446338 (phospholipase A(1) DAD1, chloroplastic)
- LOC104446884 (phospholipase A1-IIgamma)
- LOC104443638 (phospholipase A1-Ibeta2, chloroplastic)
- LOC104441950 (phospholipase A1-Ibeta2, chloroplastic)
- LOC104441360 (phospholipase A1-IIdelta)
- LOC104446339 (phospholipase A(1) DAD1, chloroplastic)
- LOC104456137 (phospholipase A1-Igamma2, chloroplastic)
- LOC104421507 (phospholipase A1-Igamma3, chloroplastic)
- LOC104442622 (phospholipase A1-IIgamma)

Identifier: 5.7.2.1.1
Parent bin: Lipid metabolism > lipid degradation > phospholipase activities > phospholipase A1 activities
